A KEGG organism pathway
Organism: Vibrio astriarenae (Prokaryotes > Bacteria > other Gammaproteobacteria > Vibrio)
Projected from a reference pathway through KEGG orthologs, so not all of it need apply to this organism.

Reaction sequence 1
1) UDP-N-acetyl-alpha-D-glucosamine => UDP-3-O-(3-hydroxytetradecanoyl)-N-acetylglucosamine. (3R)-3-Hydroxytetradecanoyl-[acyl-carrier protein] + UDP-N-acetyl-alpha-D-glucosamine <=> Acyl-carrier protein + UDP-3-O-(3-hydroxytetradecanoyl)-N-acetylglucosamine (R04567, EC 2.3.1.129). Catalysed by UDP-N-acetylglucosamine acyltransferase: lpxA (GT360_10850).
2) UDP-3-O-(3-hydroxytetradecanoyl)-N-acetylglucosamine => UDP-3-O-(3-hydroxytetradecanoyl)-D-glucosamine. UDP-3-O-(3-hydroxytetradecanoyl)-N-acetylglucosamine + H2O <=> UDP-3-O-(3-hydroxytetradecanoyl)-D-glucosamine + Acetate (R04587, EC 3.5.1.108). Catalysed by UDP-3-O-[3-hydroxymyristoyl] N-acetylglucosamine deacetylase: lpxC (GT360_02880).
3) UDP-3-O-(3-hydroxytetradecanoyl)-D-glucosamine => UDP-2,3-bis(3-hydroxytetradecanoyl)glucosamine. UDP-3-O-(3-hydroxytetradecanoyl)-D-glucosamine + (3R)-3-Hydroxytetradecanoyl-[acyl-carrier protein] <=> UDP-2,3-bis(3-hydroxytetradecanoyl)glucosamine + Acyl-carrier protein (R04550, EC 2.3.1.191). Catalysed by UDP-3-O-[3-hydroxymyristoyl] glucosamine N-acyltransferase: lpxD (GT360_10860).
4) UDP-2,3-bis(3-hydroxytetradecanoyl)glucosamine => Lipid X. UDP-2,3-bis(3-hydroxytetradecanoyl)glucosamine + H2O <=> UMP + Lipid X (R04549, EC 3.6.1.54). Catalysed by UDP-2,3-diacylglucosamine hydrolase: lpxH (GT360_14590).
5) UDP-2,3-bis(3-hydroxytetradecanoyl)glucosamine + Lipid X => Lipid A disaccharide. UDP-2,3-bis(3-hydroxytetradecanoyl)glucosamine + Lipid X <=> UDP + Lipid A disaccharide (R04606, EC 2.4.1.182). Catalysed by lipid-A-disaccharide synthase: lpxB (GT360_10845).
6) Lipid A disaccharide => 2,3,2'3'-Tetrakis(3-hydroxytetradecanoyl)-D-glucosaminyl-1,6-beta-D-glucosamine 1,4'-bisphosphate. ATP + Lipid A disaccharide <=> ADP + 2,3,2'3'-Tetrakis(3-hydroxytetradecanoyl)-D-glucosaminyl-1,6-beta-D-glucosamine 1,4'-bisphosphate (R04657, EC 2.7.1.130). Catalysed by tetraacyldisaccharide 4'-kinase: lpxK (GT360_09820).
7) 2,3,2'3'-Tetrakis(3-hydroxytetradecanoyl)-D-glucosaminyl-1,6-beta-D-glucosamine 1,4'-bisphosphate => 3-Deoxy-D-manno-octulosonyl-lipid IV(A). 2,3,2'3'-Tetrakis(3-hydroxytetradecanoyl)-D-glucosaminyl-1,6-beta-D-glucosamine 1,4'-bisphosphate + CMP-3-deoxy-D-manno-octulosonate <=> 3-Deoxy-D-manno-octulosonyl-lipid IV(A) + CMP (R04658, EC 2.4.99.12). Catalysed by 3-deoxy-D-manno-octulosonic-acid transferase: GT360_13675.
8) 3-Deoxy-D-manno-octulosonyl-lipid IV(A) => KDO2-lipid IVA. 3-Deoxy-D-manno-octulosonyl-lipid IV(A) + CMP-3-deoxy-D-manno-octulosonate <=> KDO2-lipid IVA + CMP (R05074, EC 2.4.99.13). Catalysed by 3-deoxy-D-manno-octulosonic-acid transferase: GT360_13675.
9) KDO2-lipid IVA => Lauroyl-KDO2-lipid IV(A). Dodecanoyl-[acyl-carrier protein] + KDO2-lipid IVA <=> Lauroyl-KDO2-lipid IV(A) + Acyl-carrier protein (R05146, EC 2.3.1.241). Catalysed by Kdo2-lipid IVA lauroyltransferase/acyltransferase: lpxL (GT360_01090).
10) Lauroyl-KDO2-lipid IV(A) => KDO2-lipid A. Tetradecanoyl-[acp] + Lauroyl-KDO2-lipid IV(A) <=> KDO2-lipid A + Acyl-carrier protein (R05075, EC 2.3.1.243). Catalysed by lauroyl-Kdo2-lipid IVA myristoyltransferase: lpxM (GT360_13640).

Further reactions
4'-Dephosphorylated 1-PEtN-KDO-lipid A => H. pylori KDO-lipid A. 4'-Dephosphorylated 1-PEtN-KDO-lipid A + H2O <=> H. pylori KDO-lipid A + (R)-3-(Tetradecanoyloxy)hexadecanoic acid (R12204, EC 3.1.1.-). Catalysed by lipid A 3-O-deacylase: GT360_09775.
3-Deoxy-D-manno-octulosonyl-lipid IV(A) => 4-O-Phospho-alpha-Kdo-(2->6)-lipid IVA. 3-Deoxy-D-manno-octulosonyl-lipid IV(A) + ATP <=> 4-O-Phospho-alpha-Kdo-(2->6)-lipid IVA + ADP (R09767, EC 2.7.1.166). Catalysed by 3-deoxy-D-manno-octulosonic acid kinase: GT360_13665.
(9Z)-Hexadec-9-enoyl-KDO2-lipid IV(A) => Palmitoleoyl-myristoyl-KDO2-lipid A. Tetradecanoyl-[acp] + (9Z)-Hexadec-9-enoyl-KDO2-lipid IV(A) <=> Palmitoleoyl-myristoyl-KDO2-lipid A + Acyl-carrier protein (R12197, EC 2.3.1.243). Catalysed by lauroyl-Kdo2-lipid IVA myristoyltransferase: lpxM.
KDO2-lipid A => 3'-O-Deacylated KDO2-lipid A. KDO2-lipid A + H2O <=> 3'-O-Deacylated KDO2-lipid A + (R)-3-(Tetradecanoyloxy)tetradecanoic acid (R12196, EC 3.1.1.-). Catalysed by lipid A 3-O-deacylase: GT360_09775.
D-Arabinose 5-phosphate => 3-Deoxy-D-manno-octulosonate 8-phosphate. 3-Deoxy-D-manno-octulosonate 8-phosphate + Orthophosphate <=> Phosphoenolpyruvate + D-Arabinose 5-phosphate + H2O (R03254, EC 2.5.1.55). Catalysed by 2-dehydro-3-deoxyphosphooctonate aldolase (KDO 8-P synthase): kdsA (GT360_04225).
3-Deoxy-D-manno-octulosonate 8-phosphate => 3-Deoxy-D-manno-octulosonate. 3-Deoxy-D-manno-octulosonate 8-phosphate + H2O <=> 3-Deoxy-D-manno-octulosonate + Orthophosphate (R03350, EC 3.1.3.45). Catalysed by 3-deoxy-D-manno-octulosonate 8-phosphate phosphatase (KDO 8-P phosphatase): kdsC (GT360_01960).
3-Deoxy-D-manno-octulosonate => CMP-3-deoxy-D-manno-octulosonate. CTP + 3-Deoxy-D-manno-octulosonate <=> Diphosphate + CMP-3-deoxy-D-manno-octulosonate (R03351, EC 2.7.7.38). Catalysed by 3-deoxy-manno-octulosonate cytidylyltransferase (CMP-KDO synthetase): kdsB (GT360_09810).
Sedoheptulose 7-phosphate <=> D-glycero-beta-D-manno-Heptose 7-phosphate (R05645, EC 5.3.1.28). Catalysed by D-sedoheptulose 7-phosphate isomerase: lpcA (GT360_10755).
D-glycero-beta-D-manno-Heptose 7-phosphate => D-glycero-beta-D-manno-Heptose 1,7-bisphosphate. ATP + D-glycero-beta-D-manno-Heptose 7-phosphate <=> ADP + D-glycero-beta-D-manno-Heptose 1,7-bisphosphate (R05646, EC 2.7.1.167). Catalysed by D-beta-D-heptose 7-phosphate kinase / D-beta-D-heptose 1-phosphate adenosyltransferase: hldE (GT360_02690).
D-glycero-beta-D-manno-Heptose 1,7-bisphosphate => D-glycero-beta-D-manno-Heptose 1-phosphate. D-glycero-beta-D-manno-Heptose 1,7-bisphosphate + H2O <=> D-glycero-beta-D-manno-Heptose 1-phosphate + Orthophosphate (R05647, EC 3.1.3.82). Catalysed by D-glycero-D-manno-heptose 1,7-bisphosphate phosphatase: gmhB (GT360_03815).
D-glycero-beta-D-manno-Heptose 1-phosphate => ADP-D-glycero-beta-D-manno-heptose. ATP + D-glycero-beta-D-manno-Heptose 1-phosphate <=> Diphosphate + ADP-D-glycero-beta-D-manno-heptose (R05644, EC 2.7.7.70). Catalysed by D-beta-D-heptose 7-phosphate kinase / D-beta-D-heptose 1-phosphate adenosyltransferase: hldE.
ADP-D-glycero-beta-D-manno-heptose <=> ADP-L-glycero-beta-D-manno-heptose (R05176, EC 5.1.3.20). Catalysed by ADP-L-glycero-D-manno-heptose 6-epimerase: rfaD (GT360_13635).
Sedoheptulose 7-phosphate <=> D-glycero-alpha-D-manno-Heptose 7-phosphate (R09769, EC 5.3.1.28). Catalysed by D-sedoheptulose 7-phosphate isomerase: lpcA.
D-glycero-alpha-D-manno-Heptose 1,7-bisphosphate => D-glycero-alpha-D-manno-Heptose 1-phosphate. D-glycero-alpha-D-manno-Heptose 1,7-bisphosphate + H2O <=> D-glycero-alpha-D-manno-Heptose 1-phosphate + Orthophosphate (R09771, EC 3.1.3.83). Catalysed by D-glycero-D-manno-heptose 1,7-bisphosphate phosphatase: gmhB.
Octadecanoyl-[acyl-carrier protein] + H. pylori KDO2-lipid IVA <=> Stearoyl-KDO2-lipid IVA + Acyl-carrier protein (R12193, EC 2.3.1.-). Catalysed by Kdo2-lipid IVA lauroyltransferase/acyltransferase: lpxL.
D-Arabinose 5-phosphate <=> D-Ribulose 5-phosphate (R01530, EC 5.3.1.13). Catalysed by arabinose-5-phosphate isomerase: GT360_01965.
3-Deoxy-D-manno-octulosonyl-lipid IV(A) + CMP-3-deoxy-D-manno-octulosonate <=> Di[3-deoxy-D-manno-octulosonyl]-lipid IV(A) + CMP (R06285, EC 2.4.99.13). Catalysed by 3-deoxy-D-manno-octulosonic-acid transferase: GT360_13675.

Other genes on the map
waaF (GT360_13680): lipopolysaccharide heptosyltransferase II [K02843; EC 2.4.99.24]
GT360_13660: LPS biosynthesis protein [K02849; EC 2.4.99.25]
GT360_13670: hypothetical protein [K02847; EC 2.4.99.26]

The pathway described above: Lipopolysaccharide biosynthesis - Vibrio astriarenae
KEGG pathway vas00540
Class: Metabolism > Glycan biosynthesis and metabolism

Lipopolysaccharide (LPS) is the major component of the outer membrane of Gram-negative bacteria consisting of three domains: a hydrophobic anchor called lipid A, a non-repeating core oligosaccharide (OS) and a repetitive glycan polymer called O-antigen or O-polysaccharide (O-PS). The enzymes for the biosynthesis of lipid A are well conserved among Gram-negative bacterial species. The core OS connecting lipid A with O-antigen is divided into inner and outer parts. Five core types, K-12 and R1-R4, are identified in Escherichia coli, with the common inner part composed of Kdo (ketodeoxyoctulosonic acid) and Hep (heptose) residues and the outer part made of various sugar residues. O-antigen is the most variable part used for serotyping of pathogenic Escherichia coli, where about 170 types are known. All three domains are involved in toxicity, pathogenicity, antimicrobial resistance and other activities.

Modules complete in this genome
KDO2-lipid A biosynthesis, Raetz pathway, LpxL-LpxM type (M00060)
